IgSF CAM signaling - Anopheles maculipalpis
KEGG pathway amap04517
Organism: Anopheles maculipalpis (Eukaryotes > Animals > Insects > Diptera)
Genes are placed on KEGG's reference pathway by orthology. The organism may not use every step.
Only part of this genome's gene assignments is listed here.

## Interactions and regulation (reference wiring, genes placed by orthology)
- Key: -> activation, -| inhibition, => induced expression, =| repressed expression, --- binding, -+- dissociation, ..> indirect effect, -/- lost interaction, ... state change.
- 126567201 [NRCAM] --- 126567201 [NRCAM]
- 126567201 [NRCAM] -> 126563734 [ANK2]
- 126563734 [ANK2] --- beta-Spec/alpha-Spec
- Src64B -> Rho1
- Pak/Pak3 -> Cdc42
- sl -> D-myo-Inositol 1,4,5-trisphosphate
- cno -> Rap1
- PDZ-GEF -> Rap1
- sli --- 126567807 [ROBO2]
- 126567807 [ROBO2] -> Abl
- 126567807 [ROBO2] -| Akt
- Abl -| arm (phosphorylation)
- Akt -| 126557098 [GSK3B] (phosphorylation)
- 126557098 [GSK3B] -| arm (phosphorylation)
- cora --- alpha-Spec
- Cdc42 -> IRSp53
- Pax -| Arf51F
- Lar --- Lar
- Lar -> Liprin-alpha; CASK
- Liprin-alpha -> Grip
- WASp -> Arpc5 group (Arpc5, Arpc4, Arpc1, Arp3, Arp2, Arpc2, 126559281 [ARPC3]) (indirect effect)
- Rho1 -> Pax; 126562557 [MYLK]/126568836 [MYLK] (indirect effect)
- Rho1 -> Actn
- Pkc53E -> 126568306 [P38]; 126564780 [JNK]/126564819 [JNK]; rl (indirect effect)
- cno -> smash; Actn; CAP; Vinc; Cdc42
- sl -> Calcium cation (indirect effect)
- sl -> rl (indirect effect)
- drk -> Pi3K21B/Pi3K92E (indirect effect)
- Pi3K21B/Pi3K92E -> Akt (indirect effect)
- Vav -> sl (indirect effect)
- Pi3K21B/Pi3K92E -> Pdk1 (indirect effect)
- Pdk1 -> Akt (indirect effect)

## Genes
- 126562557: myosin light chain kinase 2, skeletal/cardiac muscle-like [K00907; EC 2.7.11.18]
- 126568836: death-associated protein kinase related isoform X1 [K00907; EC 2.7.11.18]
- Pi3K92E (126567510): phosphatidylinositol 4,5-bisphosphate 3-kinase catalytic subunit beta isoform [K00922; EC 2.7.1.153]
- sl (126567808): 1-phosphatidylinositol 4,5-bisphosphate phosphodiesterase gamma-1 [K01116; EC 3.1.4.11]
- arm (126568277): catenin beta 1 [K02105]
- Pi3K21B (126563530): phosphoinositide-3-kinase regulatory subunit alpha/beta/delta [K02649]
- Pkc53E (126567965): protein kinase C, brain isozyme [K02677; EC 2.7.11.13]
- 126557098: protein kinase shaggy-like [K03083; EC 2.7.11.26]
- Traf6 (126558299): TNF receptor-associated factor 3 [K03175; EC 2.3.2.27]
- baz (126562225): partitioning defective protein 3 [K04237]
- vap (126556967): Ras GTPase-activating protein 1 [K04352]
- Rap1 (126559184): Ras-related protein Rap-1A [K04353]
- Cad96Ca (126567938): tyrosine kinase receptor Cad96Ca [K04362; EC 2.7.10.1]
- drk (126556319): growth factor receptor-bound protein 2 [K04364]
- Dsor1 (126558190): dual specificity mitogen-activated protein kinase kinase dSOR1 [K04368; EC 2.7.12.2]
- rl (126564810): mitogen-activated protein kinase 1 [K04371; EC 2.7.11.24]
- Cdc42 (126559150): cell division control protein 42 [K04393]
- Pak (126557096): serine/threonine-protein kinase Pak isoform X1 [K04409; EC 2.7.11.1]
- Pak3 (126557699): serine/threonine-protein kinase PAK 1 [K04409; EC 2.7.11.1]
- 126564780: stress-activated protein kinase JNK isoform X1 [K04440; EC 2.7.11.24]
- 126564819: stress-activated protein kinase JNK-like [K04440; EC 2.7.11.24]
- 126568306: mitogen-activated protein kinase p38b-like isoform X1 [K04441; EC 2.7.11.24]
- Akt (126557571): RAC serine/threonine-protein kinase [K04456; EC 2.7.11.1]
- Rho1 (126563013): Ras homolog gene family, member A [K04513]
- Appl (126557140): amyloid-beta-like protein isoform X1 [K04520]
- IRSp53 (126556803): BAI1-associated protein 2 [K05627]
- Lar (126565768): tyrosine-protein phosphatase Lar [K05695; EC 3.1.3.48]
- Actn (126557026): actinin alpha 1/4 [K05699]
- Vinc (126561548): vinculin [K05700]
- cno (126556596): afadin [K05702]
- Src64B (126562001): tyrosine-protein kinase Src64B [K05704; EC 2.7.10.2]
- mys (126568320): integrin beta 1 [K05719]
- Vav (126564147): guanine nucleotide exchange factor VAV [K05730]
- mbt (126568827): serine/threonine-protein kinase PAK mbt [K05736; EC 2.7.11.1]
- Arpc5 (126565909): actin related protein 2/3 complex, subunit 5 [K05754]
- Arpc4 (126559245): actin related protein 2/3 complex, subunit 4 [K05755]
- 126559281: actin related protein 2/3 complex, subunit 3 [K05756]
- Arpc1 (126564879): actin related protein 2/3 complex, subunit 1A/1B [K05757]
- Arpc2 (126565113): actin related protein 2/3 complex, subunit 2 [K05758]
- Pax (126564438): paxillin [K05760]
- aPKC (126567906): atypical protein kinase C isoform X1 [K06069; EC 2.7.11.13]
- smash (126556788): F-box protein 20 [K06084]
- CAP (126563479): sorbin and SH3 domain containing protein 1 [K06086]
- par-6 (126556226): partitioning defective protein 6 [K06093]
- CASK (126556989): peripheral plasma membrane protein CASK isoform X1 [K06103; EC 2.7.11.1]
- alpha-Spec (126561263): spectrin alpha, non-erythrocytic (fodrin) [K06114]
- beta-Spec (126568744): spectrin beta chain isoform X1 [K06115]
- Pdk1 (126557483): 3-phosphoinositide-dependent protein kinase 1 [K06276; EC 2.7.11.1]
- Fas2 (126557010): neural cell adhesion molecule [K06491]
- Abl (126563497): tyrosine-protein kinase Abl [K06619; EC 2.7.10.2]
- 126567807: roundabout homolog 1-like [K06754]
- 126567201: neuronal cell adhesion molecule [K06756]
- sli (126559629): slit 2 [K06839]
- 126557180: tyrosine-protein phosphatase corkscrew-like [K07293; EC 3.1.3.48]
- 126568206: tubulin beta-1 chain [K07375]
- 126568787: neuroligin-4, X-linked-like [K07378]
- Nrx-IV (126561405): contactin associated protein-like 2 [K07380]
- Arf51F (126563137): ADP-ribosylation factor 6 [K07941]
- PDZ-GEF (126563788): Rap guanine nucleotide exchange factor 2 [K08018]
- 126563734: ankyrin-2 [K09255]
- zip (126561300): myosin heavy chain 9/10/11/14 [K10352]
- 126559416: dynein light chain LC8-type [K10418]
- Mlc-c (126565558): myosin light chain 6 [K12751]
- Arp2 (126558287): actin-related protein 2 [K17260]
- Arp3 (126562346): actin-related protein 3 [K18584]
- mim (126563498): metastasis suppressor protein 1 [K20128]
- Grip (126567592): glutamate receptor-interacting protein [K20251]
- WASp (126556672): neural Wiskott-Aldrich syndrome protein [K23612]
- cora (126567751): band 4.1-like protein 1/2/3 [K23961]
- Liprin-alpha (126556799): liprin-alpha [K26226]
- vari (126564152): MAGUK p55 subfamily member 6 [K28619]
